1-deoxy-D-xylulose 5-phosphate biosynthesis in Mycobacterium uberis

Class: Metabolic intermediate biosynthesis. Proteins placed by automatic annotation (unreviewed entries).

Other members. Genes: MUBE_14445 (A0A3E1HC73)
